Organism: Glareola pratincola. Proteins placed by automatic annotation (unreviewed entries).

Other members. Genes: Pts (GLAPRA_R13267, A0A7L4LZX0)

Pathway: tetrahydrobiopterin biosynthesis (cofactor biosynthesis) in Glareola pratincola.
